Photosystem I in Kiritimatiella glycovorans L21-Fru-AB

Genome GCF_001017655.1 (Other_Bacteria); 1 of 17 orthologous groups present.

- Ycf3, Photosystem I assembly protein Ycf3, contains TPR repeats (COG5713): L21SP4_RS12100 (WP_052882896.1, 406 aa)
Not found in this genome: PsaA (COG5701), PsaB (COG5702), PsaC (COG5703), PsaD (COG5704), PsaE (COG5705), PsaF (COG5706), PsaI (COG5707), PsaJ (COG5708), PsaK (COG5709), PsaL (COG5710), PsaM (COG5711), Ycf4 (COG5712), Ycf37 (COG5714), Ycf33 (COG5715), LHCA5 (COG5743), PsaX (COG5745)
